Organism: Lupinus albus
Source: MapMan bin assignment (PLAZA 5.0)

EIF1 assembly factor activity (10):
Lalb_Chr03g0028841, Lalb_Chr04g0254611, Lalb_Chr10g0100121, Lalb_Chr10g0107011, Lalb_Chr14g0366191, Lalb_Chr17g0342211, Lalb_Chr19g0135721, Lalb_Chr20g0113841, Lalb_Chr22g0357041, Lalb_Chr24g0393101

EIF2 Met-tRNA binding factor activity (26):
Lalb_Chr20g0117321, Lalb_Chr18g0054141, Lalb_Chr08g0234711, Lalb_Chr17g0343291, Lalb_Chr10g0097881, Lalb_Chr02g0158351, Lalb_Chr01g0003151, Lalb_Chr07g0186541, Lalb_Chr08g0231531, Lalb_Chr04g0257741, Lalb_Chr14g0362721, Lalb_Chr04g0256511, Lalb_Chr01g0020461, Lalb_Chr18g0044901, Lalb_Chr04g0261971, Lalb_Chr17g0340191, Lalb_Chr17g0336111, Lalb_Chr10g0091541, Lalb_Chr02g0149471, Lalb_Chr21g0317951, Lalb_Chr04g0257731, Lalb_Chr08g0235111, Lalb_Chr21g0311461, Lalb_Chr15g0085701, Lalb_Chr03g0038661,
Lalb_Chr15g0076981

EIF3 binding (34):
Lalb_Chr23g0274141, Lalb_Chr14g0370291, Lalb_Chr01g0019231, Lalb_Chr05g0217161, Lalb_Chr05g0227941, Lalb_Chr08g0243231, Lalb_Chr21g0318341, Lalb_Chr23g0268061, Lalb_Chr12g0209191, Lalb_Chr08g0235181, Lalb_Chr07g0188201, Lalb_Chr25g0284231, Lalb_Chr10g0092081, Lalb_Chr24g0398531, Lalb_Chr15g0089781, Lalb_Chr08g0244681, Lalb_Chr20g0116571, Lalb_Chr20g0111121, Lalb_Chr02g0153891, Lalb_Chr16g0382451, Lalb_Chr13g0299191, Lalb_Chr02g0158861, Lalb_Chr21g0318331, Lalb_Chr25g0287691, Lalb_Chr11g0064411,
Lalb_Chr09g0335141, Lalb_Chr08g0235171, Lalb_Chr07g0181411, Lalb_Chr23g0269511, Lalb_Chr20g0113231, Lalb_Chr22g0353931, Lalb_Chr20g0121821, Lalb_Chr06g0174911, Lalb_Chr15g0084221

MapMan bin: Protein biosynthesis > translation initiation > Pre-Initiation Complex (PIC) module
Identifier: 17.4.1
Parent bin: Protein biosynthesis > translation initiation
Child terms with annotated genes: Protein biosynthesis > translation initiation > Pre-Initiation Complex (PIC) module > eIF1 PIC assembly factor activity (10); Protein biosynthesis > translation initiation > Pre-Initiation Complex (PIC) module > eIF2 Met-tRNA binding factor activity (26); Protein biosynthesis > translation initiation > Pre-Initiation Complex (PIC) module > eIF3 mRNA-to-PIC binding complex (34)
